Organism: Sandaracinobacter neustonicus. Proteins placed by automatic annotation (unreviewed entries).

Sub-pathway: L-leucine from 3-methyl-2-oxobutanoate
Step 1 of 4: 2-isopropylmalate synthase (EC 2.3.3.13). Genes: leuA (FJQ54_10990, A0A501XJD1)
  3-methyl-2-oxobutanoate + acetyl-CoA + H2O = (2S)-2-isopropylmalate + CoA + H(+) [RHEA:21524]
Step 2 of 4: 3-isopropylmalate dehydratase (EC 4.2.1.33). Genes: leuC (FJQ54_13265, A0A501XG07), leuD (FJQ54_07400, A0A501XN66)
  (2R,3S)-3-isopropylmalate = (2S)-2-isopropylmalate [RHEA:32287]
Step 3 of 4: 3-isopropylmalate dehydrogenase (EC 1.1.1.85). Genes: leuB (FJQ54_07395, A0A501XM08)
  (2R,3S)-3-isopropylmalate + NAD(+) = 4-methyl-2-oxopentanoate + CO2 + NADH [RHEA:32271]
Step 4 of 4: branched-chain-amino-acid transaminase (EC 2.6.1.42). Genes: FJQ54_11490 (A0A501XKB1), FJQ54_00425 (A0A501XWR3)
  L-leucine + 2-oxoglutarate = 4-methyl-2-oxopentanoate + L-glutamate [RHEA:18321]
  L-valine + 2-oxoglutarate = 3-methyl-2-oxobutanoate + L-glutamate [RHEA:24813]
  L-isoleucine + 2-oxoglutarate = (S)-3-methyl-2-oxopentanoate + L-glutamate [RHEA:24801]

Pathway: L-leucine biosynthesis (amino-acid biosynthesis) in Sandaracinobacter neustonicus.
